A KEGG organism pathway
Organism: Arachidicoccus soli (Prokaryotes > Bacteria > Bacteroidota > Arachidicoccus)
The steps and any description are KEGG's general ones. This genome's genes are matched to them by orthology.

Reaction sequence 1:
(1) D-Glucose 1-phosphate => dTDP-glucose. dTTP + D-Glucose 1-phosphate <=> Diphosphate + dTDP-glucose (R02328, EC 2.7.7.24). Catalysed by glucose-1-phosphate thymidylyltransferase: D6B99_14570, rfbA (D6B99_09740).
(2) dTDP-glucose => dTDP-4-oxo-6-deoxy-D-glucose. dTDP-glucose <=> dTDP-4-oxo-6-deoxy-D-glucose + H2O (R06513, EC 4.2.1.46). Catalysed by dTDP-glucose 4,6-dehydratase: rfbB (D6B99_09750).
(3) dTDP-4-oxo-6-deoxy-D-glucose <=> dTDP-4-dehydro-beta-L-rhamnose (R06514, EC 5.1.3.13). Catalysed by dTDP-4-dehydrorhamnose 3,5-epimerase: rfbC (D6B99_09745).
(4) dTDP-4-dehydro-beta-L-rhamnose => dTDP-L-rhamnose. dTDP-L-rhamnose + NADP+ <=> dTDP-4-dehydro-beta-L-rhamnose + NADPH + H+ (R02777, EC 1.1.1.133). Catalysed by dTDP-4-dehydrorhamnose reductase: rfbD (D6B99_02545).

Name of this pathway: Polyketide sugar unit biosynthesis - Arachidicoccus soli
KEGG pathway ark00523
Class: Metabolism > Metabolism of terpenoids and polyketides

Modules complete in this genome:
* dTDP-L-Rha biosynthesis, Glc-1P => dTDP-L-Rha (M00793)
